Organism: Gossypium hirsutum
Source: MapMan bin assignment (PLAZA 5.0)

Genes assigned to this bin (4):
Gohir.A01G080200, Gohir.A06G148300, Gohir.D01G067400, Gohir.D06G154200

MapMan bin: Photosynthesis > photophosphorylation > ATP synthase complex > peripheral CF1 subcomplex > subunit gamma
Identifier: 1.1.9.2.3
Parent bin: Photosynthesis > photophosphorylation > ATP synthase complex > peripheral CF1 subcomplex
